# Medial Coronary Sclerosis of Infancy

Organism: Mus musculus
Source: Rat Genome Database disease ontology annotations
Evidence codes: ISO sequence orthology

Genes annotated directly (1):
- Enpp1 (ectonucleotide pyrophosphatase/phosphodiesterase 1): ISO from ClinVar PMID:15940697

Identifier: DOID:9008221
Parent terms: is a calcinosis; is a coronary artery disease
